MapMan bin: Protein homeostasis > ubiquitin-proteasome system > membrane-associated protein degradation > ER-associated protein degradation (ERAD) > substrate extraction
Species: Elaeis guineensis
Database: MapMan bin assignment (PLAZA 5.0)
Identifier: 19.2.4.2.2
Parent bin: Protein homeostasis > ubiquitin-proteasome system > membrane-associated protein degradation > ER-associated protein degradation (ERAD)
Child terms with annotated genes: Protein homeostasis > ubiquitin-proteasome system > membrane-associated protein degradation > ER-associated protein degradation (ERAD) > substrate extraction > substrate-to-CDC48 bridging factor (PUX1) (2); Protein homeostasis > ubiquitin-proteasome system > membrane-associated protein degradation > ER-associated protein degradation (ERAD) > substrate extraction > membrane protein retrotranslocase (DFM1) (3)

Protein homeostasis > ubiquitin-proteasome system > membrane-associated protein degradation > ER-associated protein degradation (ERAD) > substrate extraction > substrate-to-CDC48 bridging factor (PUX1) (2):
- p5.00_sc00006_p0012
- p5.00_sc00495_p0003

Protein homeostasis > ubiquitin-proteasome system > membrane-associated protein degradation > ER-associated protein degradation (ERAD) > substrate extraction > membrane protein retrotranslocase (DFM1) (3):
p5.00_sc00023_p0103, p5.00_sc00059_p0017, p5.00_sc00009_p0140
